Organism: Sphingomonas horti. Proteins placed by automatic annotation (unreviewed entries).

Member: glycerol-3-phosphate dehydrogenase [NAD(P)(+)] (EC 1.1.1.94); glycerol-3-phosphate dehydrogenase (NAD(+)) (EC 1.1.1.8). Genes: gpsA (GON01_15565, A0A6I4J943)
  sn-glycerol 3-phosphate + NAD(+) = dihydroxyacetone phosphate + NADH + H(+) [RHEA:11092]
  sn-glycerol 3-phosphate + NADP(+) = dihydroxyacetone phosphate + NADPH + H(+) [RHEA:11096]

Pathway: glycerophospholipid metabolism (membrane lipid metabolism) in Sphingomonas horti.
